Organism: Gouania willdenowi. Proteins placed by automatic annotation (unreviewed entries).

Sub-pathway: L-homocysteine from S-adenosyl-L-homocysteine
Step 1 of 1: adenosylhomocysteinase (EC 3.13.2.1). Genes: ahcy (A0A8C5D337), LOC114465261 (A0A8C5E423), LOC114463342 (A0A8C5E9Q7), ahcyl2b (A0A8C5HTH2), LOC114467027 (A0A8C5HUH7), ahcyl1 (A0A8C5HW93)
  S-adenosyl-L-homocysteine + H2O = L-homocysteine + adenosine [RHEA:21708]

Pathway: L-homocysteine biosynthesis (amino-acid biosynthesis) in Gouania willdenowi.
